Pathway: Starch and sucrose metabolism - Erwinia sorbitola
KEGG pathway erwi00500
Organism: Erwinia sorbitola (Prokaryotes > Bacteria > Enterobacteria > Erwinia)
Projected from a reference pathway through KEGG orthologs, so not all of it need apply to this organism.
Class: Metabolism > Carbohydrate metabolism

Trehalose biosynthesis, D-glucose-1P => trehalose (module M00565, complete in this genome):
1) D-Glucose 1-phosphate => ADP-glucose. ATP + D-Glucose 1-phosphate <=> Diphosphate + ADP-glucose (R00948, EC 2.7.7.27). Catalysed by glucose-1-phosphate adenylyltransferase: glgC (GN242_01395).
2) ADP-glucose => Amylose. ADP-glucose + Amylose <=> ADP + Amylose (R02421, EC 2.4.1.21). Catalysed by starch synthase: glgA (GN242_01400).
3) Amylose <=> Starch (R02110, EC 2.4.1.18). Catalysed by 1,4-alpha-glucan branching enzyme: glgB (GN242_01385).
4) Starch => Maltodextrin. Starch + n H2O <=> (n+1) Maltodextrin (R11261, EC 3.2.1.68). Catalysed by isoamylase: glgX (GN242_10120).
5) Maltodextrin <=> 1-alpha-D-[(1->4)-alpha-D-Glucosyl](n-1)-alpha-D-glucopyranoside (R01824, EC 5.4.99.15). Catalysed by (1->4)-alpha-D-glucan 1-alpha-D-glucosylmutase: treY (GN242_10125).
6) 1-alpha-D-[(1->4)-alpha-D-Glucosyl](n-1)-alpha-D-glucopyranoside => alpha,alpha-Trehalose. 1-alpha-D-[(1->4)-alpha-D-Glucosyl](n-1)-alpha-D-glucopyranoside + H2O <=> alpha,alpha-Trehalose + Maltodextrin (R11256, EC 3.2.1.141). Catalysed by maltooligosyltrehalose trehalohydrolase: treZ (GN242_10130).

Glycogen degradation, glycogen => glucose-6P (module M00855, complete in this genome):
1) Starch => D-Glucose 1-phosphate. Starch + Orthophosphate <=> Amylose + D-Glucose 1-phosphate (R02111, EC 2.4.1.1). Catalysed by glycogen phosphorylase: GN242_01405, malP (GN242_01430), malP (GN242_02725); 4-alpha-glucanotransferase: malQ (GN242_01435), malQ (GN242_02730); glycogen debranching enzyme: glgX (GN242_01390).
2) D-Glucose 1-phosphate <=> D-Glucose 6-phosphate (R08639, EC 5.4.2.2). Catalysed by phosphoglucomutase: GN242_14710.

Further reactions:
D-Glucose 1-phosphate => UDP-glucose. UTP + D-Glucose 1-phosphate <=> Diphosphate + UDP-glucose (R00289, EC 2.7.7.9). Catalysed by UTP--glucose-1-phosphate uridylyltransferase: galF (GN242_07170), galU (GN242_10940).
D-Glucose => D-Glucose 6-phosphate. ATP + D-Glucose <=> ADP + D-Glucose 6-phosphate (R00299, EC 2.7.1.2). Catalysed by glucokinase: GN242_05850.
alpha,alpha-Trehalose => D-Glucose. alpha,alpha-Trehalose + H2O <=> 2 D-Glucose (R00010, EC 3.2.1.28). Catalysed by alpha,alpha-trehalase: treA (GN242_08495), treF (GN242_19185).
D-Glucose 6-phosphate <=> D-Fructose 6-phosphate (R00771, EC 5.3.1.9). Catalysed by glucose-6-phosphate isomerase: GN242_19595.
UDP-glucose + D-Glucose 6-phosphate => alpha,alpha'-Trehalose 6-phosphate. UDP-glucose + alpha-D-Glucose 6-phosphate <=> UDP + alpha,alpha'-Trehalose 6-phosphate (R02737, EC 2.4.1.15). Catalysed by trehalose 6-phosphate synthase: otsA (GN242_11625).
alpha,alpha'-Trehalose 6-phosphate => D-Glucose + D-Glucose 6-phosphate. H2O + alpha,alpha'-Trehalose 6-phosphate <=> D-Glucose + D-Glucose 6-phosphate (R00837, EC 3.2.1.93). Catalysed by trehalose-6-phosphate hydrolase: GN242_02560.
alpha,alpha'-Trehalose 6-phosphate => alpha,alpha-Trehalose. alpha,alpha'-Trehalose 6-phosphate + H2O <=> alpha,alpha-Trehalose + Orthophosphate (R02778, EC 3.1.3.12). Catalysed by trehalose 6-phosphate phosphatase: otsB (GN242_11630).
alpha,alpha-Trehalose => alpha,alpha'-Trehalose 6-phosphate. alpha,alpha-Trehalose + Protein N(pi)-phospho-L-histidine <=> alpha,alpha'-Trehalose 6-phosphate + Protein histidine (R02780, EC 2.7.1.201). Catalysed by sugar PTS system EIIA component: GN242_05700.
Cellobiose => D-Glucose. Cellobiose + H2O <=> 2 D-Glucose (R00306, EC 3.2.1.21). Catalysed by beta-glucosidase: GN242_03545, bglX (GN242_14150).
Cellobiose => 6-Phospho-beta-D-glucosyl-(1,4)-D-glucose. Protein N(pi)-phospho-L-histidine + Cellobiose <=> Protein histidine + 6-Phospho-beta-D-glucosyl-(1,4)-D-glucose (R11172, EC 2.7.1.205). Catalysed by cellobiose PTS system EIIA component: GN242_03265, GN242_03900, GN242_12100, GN242_15710; cellobiose PTS system EIIB component: GN242_03275, GN242_03915, GN242_12115, GN242_15700; cellobiose PTS system EIIC component: GN242_03270, GN242_03905, GN242_12110, GN242_15695, GN242_15705.
6-Phospho-beta-D-glucosyl-(1,4)-D-glucose => D-Glucose 6-phosphate + D-Glucose. 6-Phospho-beta-D-glucosyl-(1,4)-D-glucose + H2O <=> D-Glucose + D-Glucose 6-phosphate (R00839, EC 3.2.1.86). Catalysed by 6-phospho-beta-glucosidase: GN242_03255, GN242_03260, GN242_03910, ascB (GN242_09520), GN242_11970, GN242_12105, GN242_15680.
Cellodextrin => Cellobiose + D-Glucose. Cellodextrin + (n-2) H2O <=> (n-2) D-Glucose + Cellobiose (R02887, EC 3.2.1.21). Catalysed by beta-glucosidase: GN242_03545, bglX.
Starch <=> Dextrin + Maltose (R02112, EC 3.2.1.1). Catalysed by alpha-amylase: amyA (GN242_11840).
Maltose => Maltose 6'-phosphate. Protein N(pi)-phospho-L-histidine + Maltose <=> Protein histidine + Maltose 6'-phosphate (R04111, EC 2.7.1.208). Catalysed by sugar PTS system EIIA component: GN242_05700; maltose/glucose PTS system EIICB component: GN242_10650.
Maltose => D-Glucose + Amylose. Amylose + n D-Glucose <=> n Maltose (R05196, EC 2.4.1.25). Catalysed by 4-alpha-glucanotransferase: malQ.
Maltodextrin => Maltose. Maltodextrin + H2O <=> Maltose (R11262, EC 3.2.1.1). Catalysed by alpha-amylase: amyA.
Sucrose => D-Glucose + D-Fructose. Sucrose + H2O <=> D-Fructose + D-Glucose (R00801, EC 3.2.1.26). Catalysed by beta-fructofuranosidase: GN242_08795.
D-Fructose => D-Fructose 6-phosphate. ATP + D-Fructose <=> ADP + D-Fructose 6-phosphate (R00760, EC 2.7.1.4). Catalysed by fructokinase: GN242_08810, GN242_15715, GN242_16445.
Sucrose => Sucrose 6-phosphate. Sucrose + Protein N(pi)-phospho-L-histidine <=> Sucrose 6-phosphate + Protein histidine (R00811, EC 2.7.1.211). Catalysed by sucrose PTS system EIIBCA or EIIBC component: GN242_08800.
Sucrose 6-phosphate => D-Fructose + D-Glucose 6-phosphate. Sucrose 6-phosphate + H2O <=> D-Fructose + D-Glucose 6-phosphate (R03921, EC 3.2.1.26). Catalysed by beta-fructofuranosidase: GN242_08795.
UDP-glucose => Cellulose. UDP-glucose + Cellulose <=> UDP + Cellulose (R02889, EC 2.4.1.12). Catalysed by cellulose synthase (UDP-forming): bcsA (GN242_00460).
beta-D-Glucoside => D-Glucose. beta-D-Glucoside + H2O <=> D-Glucose + ROH (R03527, EC 3.2.1.21). Catalysed by beta-glucosidase: GN242_03545, bglX.

Modules complete in this genome:
Trehalose biosynthesis, D-glucose-1P => trehalose (M00565)
Glycogen degradation, glycogen => glucose-6P (M00855)
Glycogen biosynthesis, glucose-1P => glycogen/starch (M00854)
